Protoporphyrin-IX biosynthesis in Oryzomonas rubra

Class: Porphyrin-containing compound metabolism. Proteins placed by automatic annotation (unreviewed entries).

Sub-pathway: 5-aminolevulinate from L-glutamyl-tRNA(Glu)
Step 1 of 2: glutamyl-tRNA reductase (EC 1.2.1.70). Genes: hemA (ET418_13025, A0A5A9XB64)
  (S)-4-amino-5-oxopentanoate + tRNA(Glu) + NADP(+) = L-glutamyl-tRNA(Glu) + NADPH + H(+) [RHEA:12344]
Step 2 of 2: glutamate-1-semialdehyde 2,1-aminomutase (EC 5.4.3.8). Genes: hemL (ET418_09115, A0A5A9XEH6)
  (S)-4-amino-5-oxopentanoate = 5-aminolevulinate [RHEA:14265]

Sub-pathway: coproporphyrinogen-III from 5-aminolevulinate
Step 1 of 4: porphobilinogen synthase (EC 4.2.1.24). Genes: hemB (ET418_14945, A0A5A9X9K8)
  2 5-aminolevulinate = porphobilinogen + 2 H2O + H(+) [RHEA:24064]
Step 2 of 4: hydroxymethylbilane synthase (EC 2.5.1.61). Genes: hemC (ET418_13015, A0A5A9XAM7)
  4 porphobilinogen + H2O = hydroxymethylbilane + 4 NH4(+) [RHEA:13185]
Step 4 of 4: uroporphyrinogen decarboxylase (EC 4.1.1.37). Genes: hemE (ET418_09285, A0A5A9XEK5)
  uroporphyrinogen III + 4 H(+) = coproporphyrinogen III + 4 CO2 [RHEA:19865]
